A KEGG organism pathway
Organism: Mycolicibacterium holsaticum (Prokaryotes > Bacteria > Actinomycetota > Mycolicibacterium)
Genes are placed on KEGG's reference pathway by orthology. The organism may not use every step.
Only part of this genome's gene assignments is listed here.

[Reactions]
  2,4-Diamino-6-nitrotoluene <=> 2,4-Diamino-6-hydroxylaminotoluene (R08034, EC 1.12.99.6). Catalysed by hydrogenase large subunit: K3U96_15755; hydrogenase small subunit: K3U96_15750.

This pathway is Nitrotoluene degradation - Mycolicibacterium holsaticum.
KEGG pathway mhol00633
Class: Metabolism > Xenobiotics biodegradation and metabolism
